# Selenocompound metabolism - Candidatus Annandia pinicola
KEGG pathway apin00450
Organism: Candidatus Annandia pinicola (Prokaryotes > Bacteria > Enterobacteria > Annandia)
Projected from a reference pathway through KEGG orthologs, so not all of it need apply to this organism.
Only part of this genome's gene assignments is listed here.
Class: Metabolism > Metabolism of other amino acids

[Reactions]
* L-Selenomethionine => Selenomethionyl-tRNA(Met). ATP + L-Selenomethionine + tRNA(Met) <=> AMP + Diphosphate + Selenomethionyl-tRNA(Met) (R04773, EC 6.1.1.10). Catalysed by methionyl-tRNA synthetase: metG (GFK87_00126).
* Selenite => Hydrogen selenide. Hydrogen selenide + 3 NADP+ + 3 H2O <=> Selenite + 3 NADPH + 5 H+ (R03596, EC 1.8.1.9). Catalysed by thioredoxin reductase (NADPH): trxB (GFK87_00230).
* Methylselenic acid => Methaneselenol. 2 NADPH + 2 H+ + Methylselenic acid <=> 2 NADP+ + 2 H2O + Methaneselenol (R09372, EC 1.8.1.9). Catalysed by thioredoxin reductase (NADPH): trxB.
